1,4-dihydroxy-2-naphthoate biosynthesis in Flavobacterium terrigena

Class: Quinol/quinone metabolism. Proteins placed by automatic annotation (unreviewed entries).

Sub-pathway: 1,4-dihydroxy-2-naphthoate from chorismate
Step 2 of 7: 2-succinyl-5-enolpyruvyl-6-hydroxy-3-cyclohexene-1-carboxylic-acid synthase (EC 2.2.1.9). Genes: menD (SAMN05660918_0959, A0A1H6RXQ7)
  isochorismate + 2-oxoglutarate + H(+) = 5-enolpyruvoyl-6-hydroxy-2-succinyl-cyclohex-3-ene-1-carboxylate + CO2 [RHEA:25593]
Step 6 of 7: 1,4-dihydroxy-2-naphthoyl-CoA synthase (EC 4.1.3.36). Genes: menB (SAMN05660918_0820, A0A1H6R2P0)
  2-succinylbenzoyl-CoA + H(+) = 1,4-dihydroxy-2-naphthoyl-CoA + H2O [RHEA:26562]
